Organism: Cellulomonas denverensis. Proteins placed by automatic annotation (unreviewed entries).

Sub-pathway: phenylpyruvate from prephenate
Step 1 of 1: prephenate dehydratase (EC 4.2.1.51). Genes: pheA (HGA03_03610, A0A7X6KTJ4)
  prephenate + H(+) = 3-phenylpyruvate + CO2 + H2O [RHEA:21648]

Pathway: L-phenylalanine biosynthesis (amino-acid biosynthesis) in Cellulomonas denverensis.
